# APOA1
Organism: Gallus gallus
Protein name: Apolipoprotein A-I

Receptors in cell-cell communication lists:
1. ABCA1: listed by ConnectomeDB2025; inferred from the human pair; PMID 12084722, 12511593, 22271762, 30458687
2. CUBN: listed by ConnectomeDB2025; inferred from the human pair; PMID 10371504
3. SCARB1: listed by ConnectomeDB2025; inferred from the human pair; PMID 38479648
4. TREM2: listed by ConnectomeDB2025; inferred from the human pair; PMID 27477018